Protein biosynthesis > mRNA quality control > NGD No-Go Decay > DOM34-HBS1 aberrant mRNA detection complex
Olea europaea, MapMan bin assignment (PLAZA 5.0)

Identifier: 17.3.3.1
Parent bin: Protein biosynthesis > mRNA quality control > NGD No-Go Decay
Child terms with annotated genes: Protein biosynthesis > mRNA quality control > NGD No-Go Decay > DOM34-HBS1 aberrant mRNA detection complex > component DOM34/LML1 (1); Protein biosynthesis > mRNA quality control > NGD No-Go Decay > DOM34-HBS1 aberrant mRNA detection complex > GTPase component HBS1/SPL33/SKI7 (2)

Protein biosynthesis > mRNA quality control > NGD No-Go Decay > DOM34-HBS1 aberrant mRNA detection complex > component DOM34/LML1 (1):
- Oeu033264.1

Protein biosynthesis > mRNA quality control > NGD No-Go Decay > DOM34-HBS1 aberrant mRNA detection complex > GTPase component HBS1/SPL33/SKI7 (2):
- Oeu052532.1
- Oeu017963.1
